One subsystem of KBase model GCF_001010805.1, a genome-scale metabolic model of Spongiibacter sp. IMCC21906: 21 reactions and 39 genes.
The model file names no subsystems; reactions are grouped by the subsystem or pathway that their identifiers have in BiGG, VMH, KEGG or MetaCyc, so a group may be only a fragment of its pathway.

- ATP + H2CO3 + Holo-[carboxylase] <=> ADP + Phosphate + H+ + Carboxybiotin-carboxyl-carrier protein in the cytosol. biotin-carboxyl-carrier-protein:carbon-dioxide ligase (ADP-forming) (EC 6.3.4.14), encoded by IMCC21906_RS06500 and IMCC21906_RS06505 and IMCC21906_RS04375. KEGG R04385.
- CoA + H+ + hexadecanoyl-acp <=> Palmitoyl-CoA + ACP in the cytosol. [Acyl-carrier-protein] acetyltransferase, encoded by IMCC21906_RS10645.
- H+ + Malonyl-CoA + ACP <=> CoA + Malonyl-acyl-carrierprotein- in the cytosol. Malonyl-CoA:[acyl-carrier-protein] S-malonyltransferase (EC 2.3.1.39, 2.3.1.85, 2.3.1.86), encoded by IMCC21906_RS10645. KEGG R01626.
- Butyryl-ACP + Malonyl-acyl-carrierprotein- => CO2 + 3-Oxohexanoyl-[acp] + ACP in the cytosol. butyryl-[acyl-carrier protein]:malonyl-[acyl-carrier-protein] C-acyltransferase (decarboxylating) (EC 2.3.1.179, 2.3.1.180, 2.3.1.41), encoded by (IMCC21906_RS12465 and IMCC21906_RS02870 and IMCC21906_RS10630) or IMCC21906_RS04645. KEGG R04952.
- NADP + D-3-Hydroxyhexanoyl-[acp] <=> NADPH + 3-Oxohexanoyl-[acp] in the cytosol. (3R)-3-Hydroxyhexanoyl-[acyl-carrier-protein]:NADP+ oxidoreductase (EC 1.1.1.100, 2.3.1.85, 2.3.1.86), encoded by IMCC21906_RS11565 and IMCC21906_RS03310 and IMCC21906_RS04820 and IMCC21906_RS10640 and IMCC21906_RS06860 and IMCC21906_RS04170 and IMCC21906_RS13515 and IMCC21906_RS08000 and IMCC21906_RS07675 and IMCC21906_RS13445 and IMCC21906_RS01955 and IMCC21906_RS13245 and IMCC21906_RS13285 and IMCC21906_RS05000 and IMCC21906_RS00340 and IMCC21906_RS06805 and IMCC21906_RS13370 and IMCC21906_RS13485. KEGG R04953.
- Acetyl-CoA + ACP <=> CoA + Acetyl-ACP in the cytosol. acetyl-CoA:[acyl-carrier-protein] S-acetyltransferase (EC 2.3.1.179, 2.3.1.180, 2.3.1.38), encoded by IMCC21906_RS12465 and IMCC21906_RS02870 and IMCC21906_RS10630. KEGG R01624.
- Malonyl-acyl-carrierprotein- + Acetyl-ACP => CO2 + Acetoacetyl-ACP + ACP in the cytosol. Acyl-[acyl-carrier-protein]:malonyl-[acyl-carrier-protein] C-acyltransferase (decarboxylating) (EC 2.3.1.179, 2.3.1.180, 2.3.1.41), encoded by (IMCC21906_RS12465 and IMCC21906_RS02870 and IMCC21906_RS10630) or IMCC21906_RS04645. KEGG R04355.
- NADP + (R)-3-Hydroxybutanoyl-[acyl-carrier protein] <=> NADPH + Acetoacetyl-ACP in the cytosol. (3R)-3-Hydroxybutanoyl-[acyl-carrier protein]:NADP+ oxidoreductase (EC 1.1.1.100, 2.3.1.85, 2.3.1.86), encoded by IMCC21906_RS11565 and IMCC21906_RS03310 and IMCC21906_RS04820 and IMCC21906_RS10640 and IMCC21906_RS06860 and IMCC21906_RS04170 and IMCC21906_RS13515 and IMCC21906_RS08000 and IMCC21906_RS07675 and IMCC21906_RS13445 and IMCC21906_RS01955 and IMCC21906_RS13245 and IMCC21906_RS13285 and IMCC21906_RS05000 and IMCC21906_RS00340 and IMCC21906_RS06805 and IMCC21906_RS13370 and IMCC21906_RS13485. KEGG R04533.
- H2O + 2 NADP + CO2 + Myristoyl-ACP + ACP => 2 NADPH + 2 H+ + Dodecanoyl-ACP + Malonyl-acyl-carrierprotein- in the cytosol. fatty-acyl-ACP synthase (n-C14:0ACP), mitochondrial, no gene assigned.
- Dodecanoyl-ACP + Malonyl-acyl-carrierprotein- => CO2 + 3-oxotetradecanoyl-acp + ACP in the cytosol. dodecanoyl-[acyl-carrier-protein]:malonyl-[acyl-carrier-protein] C-acyltransferase (decarboxylating) (EC 2.3.1.179, 2.3.1.180, 2.3.1.41), encoded by (IMCC21906_RS12465 and IMCC21906_RS02870 and IMCC21906_RS10630) or IMCC21906_RS04645. KEGG R04726.
- NADP + HMA <=> NADPH + 3-oxotetradecanoyl-acp in the cytosol. (3R)-3-Hydroxytetradecanoyl-[acyl-carrier-protein]:NADP+ oxidoreductase (EC 1.1.1.100, 2.3.1.85, 2.3.1.86), encoded by IMCC21906_RS11565 and IMCC21906_RS03310 and IMCC21906_RS04820 and IMCC21906_RS10640 and IMCC21906_RS06860 and IMCC21906_RS04170 and IMCC21906_RS13515 and IMCC21906_RS08000 and IMCC21906_RS07675 and IMCC21906_RS13445 and IMCC21906_RS01955 and IMCC21906_RS13245 and IMCC21906_RS13285 and IMCC21906_RS05000 and IMCC21906_RS00340 and IMCC21906_RS06805 and IMCC21906_RS13370 and IMCC21906_RS13485. KEGG R04566.
- H+ + Hexanoyl-ACP + Malonyl-acyl-carrierprotein- => CO2 + 3-oxooctanoyl-acp + ACP in the cytosol. hexanoyl-[acyl-carrier protein]:malonyl-[acyl-carrier-protein] C-acyltransferase (decarboxylating) (EC 2.3.1.179, 2.3.1.180, 2.3.1.41), encoded by (IMCC21906_RS12465 and IMCC21906_RS02870 and IMCC21906_RS10630) or IMCC21906_RS04645. KEGG R04957.
- NADP + (R)-3-Hydroxyoctanoyl-[acyl-carrier protein] <=> NADPH + H+ + 3-oxooctanoyl-acp in the cytosol. (3R)-3-Hydroxyoctanoyl-[acyl-carrier-protein]:NADP+ oxidoreductase (EC 1.1.1.100, 2.3.1.85, 2.3.1.86), encoded by IMCC21906_RS11565 and IMCC21906_RS03310 and IMCC21906_RS04820 and IMCC21906_RS06860 and IMCC21906_RS10640 and IMCC21906_RS04170 and IMCC21906_RS08000 and IMCC21906_RS13515 and IMCC21906_RS07675 and IMCC21906_RS13445 and IMCC21906_RS01955 and IMCC21906_RS13245 and IMCC21906_RS13285 and IMCC21906_RS05000 and IMCC21906_RS00340 and IMCC21906_RS06805 and IMCC21906_RS13370 and IMCC21906_RS13485. KEGG R04536.
- Decanoyl-ACP + Malonyl-acyl-carrierprotein- => CO2 + 3-oxododecanoyl-acp + ACP in the cytosol. Decanoyl-[acyl-carrier protein]:malonyl-[acyl-carrier-protein] C-acyltransferase (decarboxylating) (EC 2.3.1.179, 2.3.1.180, 2.3.1.41), encoded by (IMCC21906_RS12465 and IMCC21906_RS02870 and IMCC21906_RS10630) or IMCC21906_RS04645. KEGG R04963.
- NADP + D-3-Hydroxydodecanoyl-[acp] <=> NADPH + 3-oxododecanoyl-acp in the cytosol. (3R)-3-Hydroxydodecanoyl-[acyl-carrier-protein]:NADP+ oxidoreductase (EC 1.1.1.100, 2.3.1.85, 2.3.1.86), encoded by IMCC21906_RS11565 and IMCC21906_RS03310 and IMCC21906_RS10640 and IMCC21906_RS06860 and IMCC21906_RS04820 and IMCC21906_RS08000 and IMCC21906_RS04170 and IMCC21906_RS13515 and IMCC21906_RS07675 and IMCC21906_RS13445 and IMCC21906_RS01955 and IMCC21906_RS05000 and IMCC21906_RS13285 and IMCC21906_RS13245 and IMCC21906_RS00340 and IMCC21906_RS06805 and IMCC21906_RS13370 and IMCC21906_RS13485. KEGG R04964.
- Myristoyl-ACP + Malonyl-acyl-carrierprotein- => CO2 + 3-oxohexadecanoyl-acp + ACP in the cytosol. Tetradecanoyl-[acyl-carrier protein]:malonyl-[acyl-carrier-protein] C-acyltransferase (decarboxylating) (EC 2.3.1.179, 2.3.1.180, 2.3.1.41), encoded by (IMCC21906_RS12465 and IMCC21906_RS02870 and IMCC21906_RS10630) or IMCC21906_RS04645. KEGG R04968.
- NADP + R-3-hydroxypalmitoyl-acyl-carrierprotein- <=> NADPH + 3-oxohexadecanoyl-acp in the cytosol. (3R)-3-Hydroxypalmitoyl-[acyl-carrier-protein]:NADP+ oxidoreductase (EC 1.1.1.100, 2.3.1.85, 2.3.1.86), encoded by IMCC21906_RS11565 and IMCC21906_RS03310 and IMCC21906_RS10640 and IMCC21906_RS06860 and IMCC21906_RS04820 and IMCC21906_RS08000 and IMCC21906_RS04170 and IMCC21906_RS13515 and IMCC21906_RS07675 and IMCC21906_RS13445 and IMCC21906_RS01955 and IMCC21906_RS05000 and IMCC21906_RS13285 and IMCC21906_RS13245 and IMCC21906_RS00340 and IMCC21906_RS06805 and IMCC21906_RS13370 and IMCC21906_RS13485. KEGG R04543.
- Octanoyl-ACP + Malonyl-acyl-carrierprotein- => CO2 + 3-oxodecanoyl-acp + ACP in the cytosol. Octanoyl-[acyl-carrier protein]:malonyl-[acyl-carrier-protein] C-acyltransferase (decarboxylating) (EC 2.3.1.179, 2.3.1.180, 2.3.1.41), encoded by (IMCC21906_RS12465 and IMCC21906_RS02870 and IMCC21906_RS10630) or IMCC21906_RS04645. KEGG R04960.
- NADP + (R)-3-Hydroxydecanoyl-[acyl-carrier protein] <=> NADPH + H+ + 3-oxodecanoyl-acp in the cytosol. (3R)-3-Hydroxydecanoyl-[acyl-carrier-protein]:NADP+ oxidoreductase (EC 1.1.1.100, 2.3.1.85, 2.3.1.86), encoded by IMCC21906_RS11565 and IMCC21906_RS03310 and IMCC21906_RS04820 and IMCC21906_RS10640 and IMCC21906_RS06860 and IMCC21906_RS04170 and IMCC21906_RS13515 and IMCC21906_RS08000 and IMCC21906_RS07675 and IMCC21906_RS13445 and IMCC21906_RS01955 and IMCC21906_RS13245 and IMCC21906_RS13285 and IMCC21906_RS05000 and IMCC21906_RS00340 and IMCC21906_RS06805 and IMCC21906_RS13370 and IMCC21906_RS13485. KEGG R04534.
- ATP + CoA + hexadecenoate => PPi + AMP + Hexadecenoyl-CoA in the cytosol. fatty-acid--CoA ligase (hexadecenoate), peroxisomal, encoded by IMCC21906_RS12815 and IMCC21906_RS04860 and IMCC21906_RS03320 and IMCC21906_RS06795 and IMCC21906_RS15695 and IMCC21906_RS04365 and IMCC21906_RS04930 and IMCC21906_RS13980 and IMCC21906_RS04810 and IMCC21906_RS07160 and IMCC21906_RS09530 and IMCC21906_RS08285 and IMCC21906_RS13255.
- ATP + CoA + Palmitate => PPi + AMP + H+ + Palmitoyl-CoA in the cytosol. Palmitate:CoA ligase (AMP-forming) (EC 6.2.1.3), encoded by IMCC21906_RS12815 and IMCC21906_RS04860 and IMCC21906_RS03320 and IMCC21906_RS06795 and IMCC21906_RS15695 and IMCC21906_RS04930 and IMCC21906_RS04365 and IMCC21906_RS13980 and IMCC21906_RS04810 and IMCC21906_RS07160 and IMCC21906_RS09530 and IMCC21906_RS08285 and IMCC21906_RS13255. KEGG R01280.

Genes: IMCC21906_RS12465, IMCC21906_RS02870, IMCC21906_RS10630, IMCC21906_RS04645, IMCC21906_RS06500, IMCC21906_RS06505, IMCC21906_RS04375, IMCC21906_RS10645, IMCC21906_RS11565, IMCC21906_RS03310, IMCC21906_RS10640, IMCC21906_RS06860, IMCC21906_RS04820, IMCC21906_RS08000, IMCC21906_RS04170, IMCC21906_RS13515, IMCC21906_RS07675, IMCC21906_RS13445, IMCC21906_RS01955, IMCC21906_RS05000, IMCC21906_RS13285, IMCC21906_RS13245, IMCC21906_RS00340, IMCC21906_RS06805, IMCC21906_RS13370, IMCC21906_RS13485, IMCC21906_RS12815, IMCC21906_RS04860, IMCC21906_RS03320, IMCC21906_RS06795, IMCC21906_RS15695, IMCC21906_RS04365, IMCC21906_RS04930, IMCC21906_RS13980, IMCC21906_RS04810, IMCC21906_RS07160, IMCC21906_RS09530, IMCC21906_RS08285, IMCC21906_RS13255

Subsystem: Fatty acid biosynthesis